Organism: Methylococcus capsulatus str. Bath. Proteins placed by automatic annotation (unreviewed entries).

Other members. Genes: MCA1165 (Q609R3)

Pathway: UDP-alpha-D-xylose biosynthesis (nucleotide-sugar biosynthesis) in Methylococcus capsulatus str. Bath.
